EMBL GEMs Flavobacterium psychrophilum JIP02 86: Histidine metabolism
Organism: Flavobacterium psychrophilum JIP02 86
14 reactions and 12 genes.
The model file names no subsystems; reactions are grouped by the subsystem or pathway that their identifiers have in BiGG, VMH, KEGG or MetaCyc, so a group may be only a fragment of its pathway.

1. Phosphoribosylpyrophosphate synthetase (PRPPS), EC 2.7.6.1
   ATP + Alpha-D-Ribose 5-phosphate ⇌ AMP + H+ + 5-Phospho-alpha-D-ribose 1-diphosphate  (cytosol)
   Genes: YP_001295085.1

2. ATP phosphoribosyltransferase (ATPPRT), EC 2.4.2.17
   ATP + 5-Phospho-alpha-D-ribose 1-diphosphate → Diphosphate + 1-(5-Phosphoribosyl)-ATP  (cytosol)
   Genes: YP_001295868.1

3. Phosphoribosyl-ATP pyrophosphatase (PRATPP), EC 3.6.1.31
   H2O + 1-(5-Phosphoribosyl)-ATP → H+ + Diphosphate + 1-(5-Phosphoribosyl)-AMP  (cytosol)
   Genes: YP_001295861.1 or YP_001295867.1

4. Phosphoribosyl-AMP cyclohydrolase (PRAMPC), EC 3.5.4.19
   H2O + 1-(5-Phosphoribosyl)-AMP → 1-(5-Phosphoribosyl)-5-[(5-phosphoribosylamino)methylideneamino]imidazole-4-carboxamide  (cytosol)
   Genes: YP_001295861.1 or YP_001295867.1

5. 1-(5-phosphoribosyl)-5-[(5-phosphoribosylamino)methylideneamino)imidazole-4-carboxamide isomerase (PRMICI), EC 5.3.1.16
   1-(5-Phosphoribosyl)-5-[(5-phosphoribosylamino)methylideneamino]imidazole-4-carboxamide ⇌ 5-[(5-phospho-1-deoxyribulos-1-ylamino)methylideneamino]-1-(5-phosphoribosyl)imidazole-4-carboxamide  (cytosol)
   Genes: YP_001295863.1

6. Imidazole-glycerol-3-phosphate synthase (IG3PS), EC 4.1.3.-
   L-Glutamine + 5-[(5-phospho-1-deoxyribulos-1-ylamino)methylideneamino]-1-(5-phosphoribosyl)imidazole-4-carboxamide → 5-Amino-1-(5-Phospho-D-ribosyl)imidazole-4-carboxamide + D-erythro-1-(Imidazol-4-yl)glycerol 3-phosphate + L-Glutamate + H+  (cytosol)
   Genes: YP_001295862.1

7. Imidazoleglycerol-phosphate dehydratase (IGPDH), EC 4.2.1.19
   D-erythro-1-(Imidazol-4-yl)glycerol 3-phosphate → H2O + 3-(Imidazol-4-yl)-2-oxopropyl phosphate  (cytosol)
   Genes: YP_001295865.1

8. Histidinol-phosphate transaminase (HSTPT), EC 2.6.1.9
   L-Glutamate + 3-(Imidazol-4-yl)-2-oxopropyl phosphate → 2-Oxoglutarate + L-Histidinol phosphate  (cytosol)
   Genes: YP_001295866.1

9. Histidinol-phosphatase (HISTP), EC 3.1.3.15
   H2O + L-Histidinol phosphate → L-Histidinol + Phosphate  (cytosol)
   Genes: YP_001295865.1

10. Histidinol dehydrogenase (HISTD), EC 1.1.1.23
   H2O + L-Histidinol + 2 Nicotinamide adenine dinucleotide → 3 H+ + L-Histidine + 2 Nicotinamide adenine dinucleotide - reduced  (cytosol)
   Genes: YP_001295867.1

11. Histidase r (HISDr), EC 4.3.1.3
   L-Histidine → Ammonium + Urocanate  (cytosol)
   Genes: YP_001295754.1

12. Urocanase (URCN), EC 4.2.1.49
   H2O + Urocanate → 4-Imidazolone-5-propanoate  (cytosol)
   Genes: YP_001296825.1

13. Imidazolonepropionase (IZPN), EC 3.5.2.7
   H2O + 4-Imidazolone-5-propanoate → H+ + N-Formimidoyl-L-glutamate  (cytosol)
   Genes: YP_001296652.1

14. Formimidoylglutamase (FGLU), EC 3.5.3.8
   H+ + H2O + N-Formimidoyl-L-glutamate → L-Glutamate + Formamide  (cytosol)
   Genes: YP_001296574.1

Genes: YP_001295868.1, YP_001296574.1, YP_001295754.1, YP_001295867.1, YP_001295865.1, YP_001295866.1, YP_001295862.1, YP_001296652.1, YP_001295861.1, YP_001295863.1, YP_001295085.1, YP_001296825.1